Photosynthesis > photophosphorylation > cytochrome b6/f complex > assembly > assembly factor (DAC)
Chenopodium quinoa, MapMan bin assignment (MapMan store resource 546)

Identifier: 1.1.2.9.6
Parent bin: Photosynthesis > photophosphorylation > cytochrome b6/f complex > assembly

Genes assigned to this bin (2):
- aur62025165-ra
- aur62029014-ra
